L-phenylalanine biosynthesis in Streptosporangium roseum DSM 43021

Class: Amino-acid biosynthesis. Proteins placed by automatic annotation (unreviewed entries).

Sub-pathway: phenylpyruvate from prephenate
Step 1 of 1: prephenate dehydratase (EC 4.2.1.51). Genes: pheA (Sros_0141, D2AXL5)
  prephenate + H(+) = 3-phenylpyruvate + CO2 + H2O [RHEA:21648]
